GDP-L-fucose biosynthesis via de novo pathway in Sporolactobacillus shoreae

Class: Nucleotide-sugar biosynthesis. Proteins placed by automatic annotation (unreviewed entries).

Sub-pathway: GDP-L-fucose from GDP-alpha-D-mannose
Step 2 of 2: GDP-L-fucose synthase (EC 1.1.1.271). Genes: fcl (E4665_03120, A0A4Z0GTF9)
  GDP-beta-L-fucose + NADP(+) = GDP-4-dehydro-alpha-D-rhamnose + NADPH + H(+) [RHEA:18885]
